Cell cycle organisation > cell cycle control > cyclin-dependent regulation > cyclin-dependent protein kinase complex > catalytic component CDKB
Chenopodium quinoa, MapMan bin assignment (PLAZA 5.0)

Identifier: 13.1.1.2.2
Parent bin: Cell cycle organisation > cell cycle control > cyclin-dependent regulation > cyclin-dependent protein kinase complex

Genes assigned to this bin (4):
LOC110690755, LOC110731979, LOC110719073, AUR62035182
